Pyruvate fermentation to lactate in Drechslerella stenobrocha 248

Class: Fermentation. Proteins placed by automatic annotation (unreviewed entries).

Sub-pathway: (S)-lactate from pyruvate
Step 1 of 1: L-lactate dehydrogenase (EC 1.1.1.27). Genes: DRE_01280 (W7HVJ2)
  (S)-lactate + NAD(+) = pyruvate + NADH + H(+) [RHEA:23444]
